Organism: Rattus norvegicus (translated from human by orthology)

Regulation collected from pathway and interaction resources:
1. A0A0G2JSI8 regulates transcription of [this gene product] [HTRIdb; PMID 20610535]
2. A0A8I5ZMQ8 induces transcription of [this gene product] [DoRothEA-A, ORegAnno, PAZAR, DoRothEA confidence A; PMID 22951020]
3. E2f4 regulates transcription of [this gene product] [HTRIdb; PMID 17531812]

Target: Galnt6
Identifier: D4A864